A KEGG organism pathway
Organism: Acropora millepora (Eukaryotes > Animals > other Eumetazoa > Cnidarians)
Projected from a reference pathway through KEGG orthologs, so not all of it need apply to this organism.

[Genes]
* 114954070: cyclin-dependent kinase 7-like isoform X1 [K02202; EC 2.7.11.22, 2.7.11.23]
* 114954907: TATA-box-binding protein-like [K03120]
* 114953764: transcription initiation factor TFIIA large subunit [K03122]
* 114956203: transcription initiation factor TFIIA small subunit [K03123]
* 114953075: transcription initiation factor TFIIB [K03124]
* 114976068: transcription initiation factor TFIID subunit 1-like isoform X1 [K03125; EC 2.3.1.48, 2.7.11.1]
* 114977495: transcription initiation factor TFIID subunit 13 [K03127]
* 114960330: transcription initiation factor TFIID subunit 2 [K03128]
* 114970812: transcription initiation factor TFIID subunit 4 [K03129]
* 122953624: LOW QUALITY PROTEIN: transcription initiation factor TFIID subunit 5-like [K03130]
* 114964545: transcription initiation factor TFIID subunit 7 [K03132]
* 114971078: transcription initiation factor TFIID subunit 10 [K03134]
* 114975103: transcription initiation factor TFIID subunit 11 [K03135]
* 114964050: transcription initiation factor TFIIE subunit alpha [K03136]
* 114971315: transcription initiation factor TFIIE subunit beta [K03137]
* 114956084: transcription initiation factor TFIIF subunit alpha [K03138]
* 114955593: transcription initiation factor TFIIF subunit beta [K03139; EC 5.6.2.-]
* 114970141: general transcription factor IIH subunit 1-like [K03141]
* 114955039: general transcription factor IIH subunit 2-like [K03142]
* 114960630: general transcription factor IIH subunit 3-like isoform X1 [K03143]
* 114964795: general transcription factor IIH subunit 4-like isoform X1 [K03144]
* 114975930: cyclin-H-like [K06634]
* 114971325: CDK-activating kinase assembly factor MAT1-like [K10842]
* 114957316: general transcription and DNA repair factor IIH helicase subunit XPB-like [K10843; EC 5.6.2.4]
* 114966317: general transcription and DNA repair factor IIH helicase subunit XPD-like isoform X1 [K10844; EC 5.6.2.3]
* 114964242: transcription initiation factor TFIID subunit 8 [K14649]
* 114969568: transcription initiation factor TFIID subunit 3 [K14650]

This pathway is Basal transcription factors - Acropora millepora.
KEGG pathway amil03022
Class: Genetic Information Processing > Transcription
